# HDGF
Organism: Homo sapiens
Evidence: text mining, prediction, high-throughput screens or automatic expansion of pathway diagrams; not curated as such by hand
Identifier: P51858
Protein name: Hepatoma-derived growth factor

Text-mined or predicted regulation:
1. CSNK1E (Casein kinase I isoform epsilon) acts on HDGF [NetworKIN; PMID 17570479]
2. CSNK2A2 (Casein kinase II subunit alpha') acts on HDGF [NetworKIN; PMID 17570479]
3. MAPK8 (Mitogen-activated protein kinase 8) acts on HDGF [NetworKIN; PMID 17570479]
4. MYC (Myc proto-oncogene protein) regulates transcription of HDGF [HTRIdb, ReMap, DoRothEA confidence D; PMID 18414489]
5. TP53 (Cellular tumor antigen p53) induces transcription of HDGF [ExTRI; PMID 22006999]
6. Transcription factors without a cited paper, each regulates transcription of HDGF: ARID2, CEBPD, CREB3L1, ELF1, GABPA, IRF9, KLF13, MAX, MYCN, NR2C2, RFX1, SIX5, SMAD5, SP1, TBP, THAP1, YY1, ZNF740 [ReMap, DoRothEA confidence D]; ATF1 [JASPAR, ReMap, DoRothEA confidence C]; CTCF, EGR1, HNF4A, MITF, PRDM14, TFAP2C [PAZAR, DoRothEA confidence D]; E2F1 [ARACNe-GTEx, ENCODE-proximal, ReMap, DoRothEA confidence C]; ETS1 [PAZAR, ReMap, DoRothEA confidence B]; SRF [ENCODE-proximal, ReMap, DoRothEA confidence D]; ZNF263 [ENCODE-proximal]
7. Phosphorylation at Ser132 by CSNK2A2 [KEA; PMID 17570479]
8. Phosphorylation at Ser133 by CSNK2A2 [KEA; PMID 17570479]
9. Phosphorylation at Thr200 by MAPK8 [KEA; PMID 17570479]
10. Phosphorylation at Ser202 by CSNK1E [KEA; PMID 17570479]